Organism: Maribacter vaceletii. Proteins placed by automatic annotation (unreviewed entries).

Sub-pathway: (R)-pantoate from 3-methyl-2-oxobutanoate
Step 1 of 2: 3-methyl-2-oxobutanoate hydroxymethyltransferase (EC 2.1.2.11). Genes: panB (CLV91_2061, A0A495E8T8)
  (6R)-5,10-methylene-5,6,7,8-tetrahydrofolate + 3-methyl-2-oxobutanoate + H2O = 2-dehydropantoate + (6S)-5,6,7,8-tetrahydrofolate [RHEA:11824]

Sub-pathway: beta-alanine from L-aspartate
Step 1 of 1: aspartate 1-decarboxylase (EC 4.1.1.11). Genes: panD (CLV91_1119, A0A495EGH8)
  L-aspartate + H(+) = beta-alanine + CO2 [RHEA:19497]

Sub-pathway: (R)-pantothenate from (R)-pantoate and beta-alanine
Step 1 of 1: pantoate--beta-alanine ligase (AMP-forming) (EC 6.3.2.1). Genes: panC (CLV91_1120, A0A495EDS1)
  (R)-pantoate + beta-alanine + ATP = (R)-pantothenate + AMP + diphosphate + H(+) [RHEA:10912]

Pathway: (R)-pantothenate biosynthesis (cofactor biosynthesis) in Maribacter vaceletii.
